Organism: Rattus norvegicus (translated from human by orthology)
Modification: phosphorylation
Evidence: text mining, prediction, high-throughput screens or automatic expansion of pathway diagrams; not curated as such by hand; the effect may be indirect

Proteins and sites reported downstream:
1. [this protein]: Thr258 [REACH; PMID 19854158]

Upstream protein: Phb1
Protein name: Prohibitin 1